Organism: Homo sapiens
Evidence: text mining, prediction, high-throughput screens or automatic expansion of pathway diagrams; not curated as such by hand

Text-mined or predicted regulation:
1. CSF2 (Granulocyte-macrophage colony-stimulating factor) acts on [this gene product] [Sparser; PMID 16778989, 28611952, 30632295]
2. TNF (Tumor necrosis factor) acts on [this gene product] [Sparser; PMID 16778989, 19649246]
3. ADAM17 (Disintegrin and metalloproteinase domain-containing protein 17) acts on [this gene product] [Sparser; PMID 30632295]
4. ANGPT1 (Angiopoietin-1) acts on [this gene product] [RLIMS-P, Sparser; PMID 25761062]
5. CDK2 (Cyclin-dependent kinase 2) acts on [this gene product] [NetworKIN; PMID 17570479]
6. F2 (Prothrombin) acts on [this gene product] [Sparser; PMID 33691478]
7. GSK3B (Glycogen synthase kinase-3 beta) acts on [this gene product] [NetworKIN; PMID 17570479]
8. MAPKAPK2 (MAP kinase-activated protein kinase 2) acts on [this gene product] [Sparser; PMID 30483268]
9. PMAIP1 (Phorbol-12-myristate-13-acetate-induced protein 1) acts on [this gene product] [Sparser; PMID 26319153]
10. PPP1R3A (Protein phosphatase 1 regulatory subunit 3A) acts on [this gene product] [Sparser; PMID 19604501]
11. PRKDC (DNA-dependent protein kinase catalytic subunit) acts on [this gene product] [NetworKIN; PMID 17570479]
12. PRKG1 (cGMP-dependent protein kinase 1) acts on [this gene product] [NetworKIN; PMID 17570479]
13. RPS6KA3 (Ribosomal protein S6 kinase alpha-3) acts on [this gene product] [NetworKIN; PMID 17570479]
14. Signalling regulators without a cited paper, each acts on [this gene product]: MAPK11 [Reactome]
15. HR (Lysine-specific demethylase hairless) induces transcription of [this gene product] [ExTRI; PMID 19559082]
16. Phosphorylation at Ser303 by PAK1 [NCI-PID; PMID 10559253, 16099876, 18160398]; PRKG1 [KEA; PMID 17570479]
17. Phosphorylation at Ser304 by PAK1 [NCI-PID; PMID 10559253, 16099876, 18160398]; ANGPT1 [RLIMS-P, Sparser; PMID 25761062]; F2 [Sparser; PMID 33691478]; RPS6KA3 [KEA; PMID 17570479]
18. Phosphorylation at Ser320 by PRKDC [KEA; PMID 17570479]
19. Phosphorylation at Ser328 by PAK1 [NCI-PID; PMID 10559253, 16099876, 18160398]; F2 [Sparser; PMID 33691478]; CYBB [REACH; PMID 34869603]; MAPKAPK2 [Sparser; PMID 30483268]; RPS6KA3 [KEA; PMID 17570479]
20. Phosphorylation at Ser345 by CSF2 [Sparser; PMID 16778989, 28611952, 30632295]; TNF [Sparser; PMID 16778989, 19649246]; ADAM17 [Sparser; PMID 30632295]; PMAIP1 [Sparser; PMID 26319153]; PPP1R3A [Sparser; PMID 19604501]; CDK2 [KEA; PMID 17570479]; GSK3B [KEA; PMID 17570479]; MAPK11 [Reactome]
21. Phosphorylation at Ser348 by PRKCZ [Reactome]; PRKCB [Reactome]

Target: NCF1
Identifier: P14598
Protein name: Neutrophil cytosol factor 1